AMP biosynthesis via salvage pathway in Alterirhizorhabdus solaris

Class: Purine metabolism. Proteins placed by automatic annotation (unreviewed entries).

Sub-pathway: AMP from ADP
Step 1 of 1: adenylate kinase (EC 2.7.4.3). Genes: adk (FOY91_13670, A0A558QZZ1)
  AMP + ATP = 2 ADP [RHEA:12973]

Sub-pathway: AMP from adenine
Step 1 of 1: adenine phosphoribosyltransferase (EC 2.4.2.7). Genes: apt (FOY91_08175, A0A558R6U2)
  AMP + diphosphate = 5-phospho-alpha-D-ribose 1-diphosphate + adenine [RHEA:16609]
